Cell wall organisation > lignin > monolignol conjugation and polymerization > lignin peroxidase
Oryza sativa ssp. japonica, MapMan bin assignment (PLAZA 5.0)

Identifier: 21.6.2.3
Parent bin: Cell wall organisation > lignin > monolignol conjugation and polymerization

Genes assigned to this bin (4):
- LOC4325127 (peroxidase 9)
- LOC4325129 (peroxidase 72)
- LOC4326874 (peroxidase 72)
- LOC4335846 (peroxidase 72)
